Base excision repair - Phytobacter sp. MRY16-398
KEGG pathway mety03410
Organism: Phytobacter sp. MRY16-398 (Prokaryotes > Bacteria > Enterobacteria > Phytobacter)
Projected from a reference pathway through KEGG orthologs, so not all of it need apply to this organism.
Class: Genetic Information Processing > Replication and repair

[Genes]
nth (MRY16398_23720): endonuclease III [K10773; EC 3.2.2.-, 4.2.99.18]
ung (MRY16398_12510): uracil-DNA glycosylase [K03648; EC 3.2.2.27]
MRY16398_08580: A/G-specific adenine glycosylase [K03575; EC 3.2.2.31]
mutM (MRY16398_01180): formamidopyrimidine-DNA glycosylase [K10563; EC 3.2.2.23, 4.2.99.18]
nei (MRY16398_40420): endonuclease 8 [K05522; EC 3.2.2.-, 4.2.99.18]
alkA (MRY16398_17730): DNA-3-methyladenine glycosylase 2 [K01247; EC 3.2.2.21]
MRY16398_02030: DNA-3-methyladenine glycosylase I [K01246; EC 3.2.2.20]
MRY16398_22190: exodeoxyribonuclease III [K01142; EC 3.1.11.2]
nfo (MRY16398_16980): putative endonuclease 4 [K01151; EC 3.1.21.2]
polA (MRY16398_56050): DNA polymerase I [K02335; EC 2.7.7.7]
MRY16398_09260: ssDNA exonuclease RecJ [K07462; EC 3.1.-.-]
ligB (MRY16398_01070): DNA ligase B [K01972; EC 6.5.1.2]
ligA (MRY16398_14760): DNA ligase [K01972; EC 6.5.1.2]
